Organism: Gordonibacter massiliensis (ex Traore et al. 2017). Proteins placed by automatic annotation (unreviewed entries).

Sub-pathway: cob(II)yrinate a,c-diamide from precorrin-2 (aerobic route)
Step 9 of 10: hydrogenobyrinic acid a,c-diamide synthase (glutamine-hydrolyzing) (EC 6.3.5.9). Genes: cobB (H7313_04685, A0A842JFN7)
  hydrogenobyrinate + 2 L-glutamine + 2 ATP + 2 H2O = hydrogenobyrinate a,c-diamide + 2 L-glutamate + 2 ADP + 2 phosphate + 2 H(+) [RHEA:12544]

Sub-pathway: adenosylcobalamin from cob(II)yrinate a,c-diamide
Step 2 of 7: corrinoid adenosyltransferase (EC 2.5.1.17). Genes: H7313_06410 (A0A842JIQ9)
  2 cob(II)yrinate a,c diamide + reduced [electron-transfer flavoprotein] + 2 ATP = 2 adenosylcob(III)yrinate a,c-diamide + 2 triphosphate + oxidized [electron-transfer flavoprotein] + 3 H(+) [RHEA:11528]
  2 cob(II)alamin + reduced [electron-transfer flavoprotein] + 2 ATP = 2 adenosylcob(III)alamin + 2 triphosphate + oxidized [electron-transfer flavoprotein] + 3 H(+) [RHEA:28671]

Pathway: adenosylcobalamin biosynthesis (cofactor biosynthesis) in Gordonibacter massiliensis (ex Traore et al. 2017).
